Butanoate metabolism - Pectobacterium cacticida
KEGG pathway pcac00650
Organism: Pectobacterium cacticida (Prokaryotes > Bacteria > Enterobacteria > Pectobacterium)
Genes are placed on KEGG's reference pathway by orthology. The organism may not use every step.
Class: Metabolism > Carbohydrate metabolism

GABA (gamma-Aminobutyrate) shunt (module M00027, partly present)
1. L-Glutamate => 4-Aminobutanoate. Reaction R00261. No gene is listed for this step.
2. 4-Aminobutanoate <=> Succinate semialdehyde. 4-Aminobutanoate + 2-Oxoglutarate <=> Succinate semialdehyde + L-Glutamate (R01648, EC 2.6.1.19). Catalysed by 4-aminobutyrate aminotransferase: OI450_08940.
3. Succinate semialdehyde => Succinate. Succinate semialdehyde + NAD+ + H2O <=> Succinate + NADH + H+ (R00713, EC 1.2.1.16). Catalysed by succinate-semialdehyde dehydrogenase / glutarate-semialdehyde dehydrogenase: OI450_03720, OI450_08945, OI450_15110. Alternatively: Succinate semialdehyde + NADP+ + H2O <=> Succinate + NADPH + H+ (R00714, EC 1.2.1.16, 1.2.1.79). Catalysed by succinate-semialdehyde dehydrogenase / glutarate-semialdehyde dehydrogenase: OI450_03720, OI450_08945, OI450_15110.

Further reactions
Acetyl-CoA <=> Acetoacetyl-CoA. 2 Acetyl-CoA <=> CoA + Acetoacetyl-CoA (R00238, EC 2.3.1.9). Catalysed by acetyl-CoA C-acetyltransferase: OI450_05115.
Acetoacetyl-CoA <=> Acetoacetate. Acetoacetyl-CoA + Acetate <=> Acetoacetate + Acetyl-CoA (R01359, EC 2.8.3.8). Catalysed by acetate CoA/acetoacetate CoA-transferase alpha subunit: atoD (OI450_05125); acetate CoA/acetoacetate CoA-transferase beta subunit: OI450_05120.
Succinate <=> Fumarate. Quinone + Succinate <=> Hydroquinone + Fumarate (R02164, EC 1.3.5.1). Catalysed by succinate dehydrogenase flavoprotein subunit: sdhA (OI450_12390); succinate dehydrogenase iron-sulfur subunit: OI450_12385; succinate dehydrogenase cytochrome b subunit: sdhC (OI450_12400); succinate dehydrogenase membrane anchor subunit: sdhD (OI450_12395); succinate dehydrogenase flavoprotein subunit: frdA (OI450_16490); succinate dehydrogenase iron-sulfur subunit: OI450_16495; succinate dehydrogenase subunit C: frdC (OI450_16500); succinate dehydrogenase subunit D: frdD (OI450_16505).
Pyruvate => Acetyl-CoA. Acetyl-CoA + Formate <=> CoA + Pyruvate (R00212, EC 2.3.1.54). Catalysed by formate C-acetyltransferase: pflB (OI450_07505).
Pyruvate => (S)-2-Acetolactate. (S)-2-Acetolactate + CO2 <=> 2 Pyruvate (R00226, EC 2.2.1.6). Catalysed by acetolactate synthase I/II/III large subunit: OI450_16405, ilvG (OI450_01740), alsS (OI450_03480), ilvI (OI450_15030), ilvB (OI450_15150); acetolactate synthase I/III small subunit: ilvN (OI450_15025), ilvN (OI450_15155); acetolactate synthase II small subunit: ilvM (OI450_01745).
(S)-2-Acetolactate => (R)-Acetoin. (S)-2-Acetolactate <=> (R)-Acetoin + CO2 (R02948, EC 4.1.1.5). Catalysed by acetolactate decarboxylase: budA (OI450_03475).
(R)-Acetoin <=> (R,R)-Butane-2,3-diol. (R,R)-Butane-2,3-diol + NAD+ <=> (R)-Acetoin + NADH + H+ (R02946, EC 1.1.1.4). Catalysed by meso-butanediol dehydrogenase / (S,S)-butanediol dehydrogenase / diacetyl reductase: OI450_01320.
Diacetyl => (R)-Acetoin. (R)-Acetoin + NAD+ <=> Diacetyl + NADH + H+ (R02855, EC 1.1.1.303). Catalysed by meso-butanediol dehydrogenase / (S,S)-butanediol dehydrogenase / diacetyl reductase: OI450_01320.
Diacetyl => (S)-Acetoin. Diacetyl + NADH + H+ <=> (S)-Acetoin + NAD+ (R09078, EC 1.1.1.304). Catalysed by meso-butanediol dehydrogenase / (S,S)-butanediol dehydrogenase / diacetyl reductase: OI450_01320.
(S)-Acetoin <=> (S,S)-Butane-2,3-diol. (S,S)-Butane-2,3-diol + NAD+ <=> (S)-Acetoin + NADH + H+ (R03707, EC 1.1.1.76). Catalysed by meso-butanediol dehydrogenase / (S,S)-butanediol dehydrogenase / diacetyl reductase: OI450_01320.
Pyruvate => Acetyl-CoA. 2 Reduced ferredoxin + Acetyl-CoA + CO2 + 2 H+ <=> 2 Oxidized ferredoxin + Pyruvate + CoA (R01196, EC 1.2.7.1). Catalysed by pyruvate-ferredoxin/flavodoxin oxidoreductase: nifJ (OI450_02840), nifJ (OI450_10540).
Butanal => Butanoyl-CoA. Butanal + CoA + NAD+ <=> Butanoyl-CoA + NADH + H+ (R01172, EC 1.2.1.10). Catalysed by acetaldehyde dehydrogenase / alcohol dehydrogenase: adhE (OI450_09735).
Butanoyl-CoA <=> Butanoic acid. Butanoyl-CoA + Acetate <=> Butanoic acid + Acetyl-CoA (R01179, EC 2.8.3.8). Catalysed by acetate CoA/acetoacetate CoA-transferase alpha subunit: atoD; acetate CoA/acetoacetate CoA-transferase beta subunit: OI450_05120.
meso-2,3-Butanediol <=> (R)-Acetoin. meso-2,3-Butanediol + NAD+ <=> (R)-Acetoin + NADH + H+ (R10505, EC 1.1.1.-). Catalysed by meso-butanediol dehydrogenase / (S,S)-butanediol dehydrogenase / diacetyl reductase: OI450_01320.
